Biotin metabolism - Intrasporangium calvum
KEGG pathway ica00780
Organism: Intrasporangium calvum (Prokaryotes > Bacteria > Actinomycetota > Intrasporangium)
Projected from a reference pathway through KEGG orthologs, so not all of it need apply to this organism.
Only part of this genome's gene assignments is listed here.
Class: Metabolism > Metabolism of cofactors and vitamins

Biotin biosynthesis, pimeloyl-ACP/CoA => biotin (module M00123, partly present):
1) Pimeloyl-[acyl-carrier protein] => 8-Amino-7-oxononanoate. Pimeloyl-[acyl-carrier protein] + L-Alanine <=> 8-Amino-7-oxononanoate + Acyl-carrier protein + CO2 (R10124, EC 2.3.1.47). Catalysed by 8-amino-7-oxononanoate synthase: Intca_2346.
2) New starting compound: Pimeloyl-CoA => 8-Amino-7-oxononanoate. Pimeloyl-CoA + L-Alanine <=> 8-Amino-7-oxononanoate + CoA + CO2 (R03210, EC 2.3.1.47). Catalysed by 8-amino-7-oxononanoate synthase: Intca_2346.
3) 8-Amino-7-oxononanoate => 7,8-Diaminononanoate. S-Adenosyl-L-methionine + 8-Amino-7-oxononanoate <=> S-Adenosyl-4-methylthio-2-oxobutanoate + 7,8-Diaminononanoate (R03231, EC 2.6.1.62). Catalysed by adenosylmethionine---8-amino-7-oxononanoate aminotransferase: Intca_2345.
4) 7,8-Diaminononanoate => Dethiobiotin. Reaction R03182.
5) Dethiobiotin => Biotin. Dethiobiotin + Sulfur donor + 2 S-Adenosyl-L-methionine + 2 e- + 2 H+ <=> Biotin + 2 L-Methionine + 2 5'-Deoxyadenosine (R01078, EC 2.8.1.6). Catalysed by biotin synthase: Intca_2344.

Further reactions:
* Malonyl-[acp] methyl ester => 3-Ketoglutaryl-[acp] methyl ester. Malonyl-[acp] methyl ester + Malonyl-[acyl-carrier protein] <=> 3-Ketoglutaryl-[acp] methyl ester + CO2 + Acyl-carrier protein (R10115, EC 2.3.1.179). Catalysed by 3-oxoacyl-[acyl-carrier-protein] synthase II: Intca_2065.
* 3-Ketoglutaryl-[acp] methyl ester => 3-Hydroxyglutaryl-[acp] methyl ester. 3-Ketoglutaryl-[acp] methyl ester + NADPH + H+ <=> 3-Hydroxyglutaryl-[acp] methyl ester + NADP+ (R10116, EC 1.1.1.100). Catalysed by 3-oxoacyl-[acyl-carrier protein] reductase: Intca_1722, Intca_1889, Intca_2264, Intca_3212.
* Glutaryl-[acp] methyl ester => 3-Ketopimeloyl-[acp] methyl ester. Glutaryl-[acp] methyl ester + Malonyl-[acyl-carrier protein] <=> 3-Ketopimeloyl-[acp] methyl ester + CO2 + Acyl-carrier protein (R10119, EC 2.3.1.179). Catalysed by 3-oxoacyl-[acyl-carrier-protein] synthase II: Intca_2065.
* 3-Ketopimeloyl-[acp] methyl ester => 3-Hydroxypimeloyl-[acp] methyl ester. 3-Ketopimeloyl-[acp] methyl ester + NADPH + H+ <=> 3-Hydroxypimeloyl-[acp] methyl ester + NADP+ (R10120, EC 1.1.1.100). Catalysed by 3-oxoacyl-[acyl-carrier protein] reductase: Intca_1722, Intca_1889, Intca_2264, Intca_3212.
* Biotin => Biotinyl-5'-AMP. ATP + Biotin <=> Diphosphate + Biotinyl-5'-AMP (R01074, EC 6.3.4.15). Catalysed by BirA family transcriptional regulator, biotin operon repressor / biotin---[acetyl-CoA-carboxylase] ligase: Intca_1245.
* Biotinyl-5'-AMP => Holo-[carboxylase]. Biotinyl-5'-AMP + Apo-[carboxylase] <=> AMP + Holo-[carboxylase] (R05145, EC 6.3.4.15). Catalysed by BirA family transcriptional regulator, biotin operon repressor / biotin---[acetyl-CoA-carboxylase] ligase: Intca_1245.
